L-lysine degradation via saccharopine pathway in Onychostoma macrolepis

Class: Amino-acid degradation. Proteins placed by automatic annotation (unreviewed entries).

Sub-pathway: glutaryl-CoA from L-lysine
Step 1 of 6: saccharopine dehydrogenase (NAD(+), L-glutamate-forming) (EC 1.5.1.9); saccharopine dehydrogenase (NADP(+), L-lysine-forming) (EC 1.5.1.8). Genes: G5714_024294 (A0A7J6BJX0)
  L-saccharopine + NAD(+) + H2O = (S)-2-amino-6-oxohexanoate + L-glutamate + NADH + H(+) [RHEA:24520]
  L-saccharopine + NADP(+) + H2O = L-lysine + 2-oxoglutarate + NADPH + H(+) [RHEA:19373]

Not placed at a step:
Other members. Genes: G5714_017414 (A0A7J6C6G9)
